Glutathione metabolism in Roseomonas mucosa

Class: Sulfur metabolism. Proteins placed by automatic annotation (unreviewed entries).

Member: glutathione gamma-glutamate hydrolase (EC 3.4.19.13); gamma-glutamyltransferase (EC 2.3.2.2). Genes: APZ41_005635 (A0A1S8D711), APZ41_003560 (A0A1S8D8F5), APZ41_001955 (A0A1S8DB67)
  glutathione + H2O = L-cysteinylglycine + L-glutamate [RHEA:28807]
  an S-substituted glutathione + H2O = an S-substituted L-cysteinylglycine + L-glutamate [RHEA:59468]
  an N-terminal (5-L-glutamyl)-[peptide] + an alpha-amino acid = 5-L-glutamyl amino acid + an N-terminal L-alpha-aminoacyl-[peptide] [RHEA:23904]
Member: glutathione gamma-glutamate hydrolase (EC 3.4.19.13); gamma-glutamyltransferase (EC 2.3.2.2). Genes: APZ41_007710 (A0A1S8D8D4)
  an S-substituted glutathione + H2O = an S-substituted L-cysteinylglycine + L-glutamate [RHEA:59468]
  an N-terminal (5-L-glutamyl)-[peptide] + an alpha-amino acid = 5-L-glutamyl amino acid + an N-terminal L-alpha-aminoacyl-[peptide] [RHEA:23904]
  glutathione + H2O = L-cysteinylglycine + L-glutamate [RHEA:28807]
